Histidine biosynthesis in Kozakia baliensis DSM 14400

Genome GCF_001787335.1 (Alphaproteobacteria); 9 of 11 orthologous groups present.

- PrsA, Phosphoribosylpyrophosphate synthetase (COG0462; EC 2.7.6.1): A0U89_RS12375 (WP_029606203.1, 310 aa)
- HisG, ATP phosphoribosyltransferase (COG0040; EC 2.4.2.17): A0U89_RS00515 (WP_083278253.1, 235 aa)
- HisI2, Phosphoribosyl-ATP pyrophosphohydrolase (COG0140; EC 3.6.1.31): A0U89_RS05690 (WP_083278337.1, 162 aa), A0U89_RS05765 (WP_070402441.1, 143 aa)
- HisI1, Phosphoribosyl-AMP cyclohydrolase (COG0139; EC 3.5.4.19): A0U89_RS09065 (WP_070402900.1, 141 aa)
- HisA, Phosphoribosylformimino-5-aminoimidazole carboxamide ribonucleotide (ProFAR) isomerase (COG0106; EC 5.3.1.16): A0U89_RS05700 (WP_147061272.1, 446 aa)
- HisF, Imidazole glycerol-phosphate, synthase subunit (COG0107; EC 4.3.2.10): A0U89_RS05695 (WP_070402433.1, 253 aa)
- HisH, Imidazole glycerol-phosphate synthase, glutamine amidotransferase subunit (COG0118; EC 4.3.2.10): A0U89_RS05705 (WP_070402435.1, 213 aa)
- HisB2, Imidazole glycerol-phosphate dehydratase (COG0131; EC 4.2.1.19): A0U89_RS05715 (WP_029604190.1, 198 aa)
- HisD, Histidinol dehydrogenase (COG0141; EC 1.1.1.23): A0U89_RS00510 (WP_070401722.1, 435 aa)
Not found in this genome: HisB1/GmhB (COG0241), HIS2 (COG1387)
